N(7)-methylguanine-tRNA biosynthesis in Sphingobium algorifonticola

Class: tRNA modification. Proteins placed by automatic annotation (unreviewed entries).

Member: tRNA (guanine(46)-N(7))-methyltransferase (EC 2.1.1.33). Genes: trmB (ENE74_13130, A0A437J656)
  guanosine(46) in tRNA + S-adenosyl-L-methionine = N(7)-methylguanosine(46) in tRNA + S-adenosyl-L-homocysteine [RHEA:42708]
